FMN biosynthesis in Atopostipes suicloacalis DSM 15692

Class: Cofactor biosynthesis. Proteins placed by automatic annotation (unreviewed entries).

Sub-pathway: FMN from riboflavin (ATP route)
Step 1 of 1: riboflavin kinase (EC 2.7.1.26); FAD synthase (EC 2.7.7.2). Genes: SAMN02745249_00440 (A0A1M4TI86)
  riboflavin + ATP = FMN + ADP + H(+) [RHEA:14357]
  FMN + ATP + H(+) = FAD + diphosphate [RHEA:17237]
